Proline degradation in Mycolicibacterium smegmatis MC2 155

Genome GCF_000015005.1 (Actinomycetota); 2 of 2 orthologous groups present.

- AdhE, Succinate-semialdehyde dehydrogenase (COG1012; EC 1.2.1.16): MSMEG_RS01360 (WP_011726801.1, 527 aa), MSMEG_RS01525 (WP_003891663.1, 494 aa), MSMEG_RS01610 (WP_011726847.1, 500 aa), MSMEG_RS02220 (WP_003891776.1, 475 aa), MSMEG_RS02830 (WP_003892003.1, 484 aa), MSMEG_RS04335 (WP_003892316.1, 509 aa), MSMEG_RS04390 (WP_011727276.1, 507 aa), MSMEG_RS05645 (WP_011727459.1, 475 aa), MSMEG_RS06385 (WP_011727586.1, 507 aa), MSMEG_RS07135 (WP_011727685.1, 480 aa), MSMEG_RS07320 (WP_011727703.1, 506 aa), MSMEG_RS07540 (WP_014877107.1, 507 aa), MSMEG_RS08130 (WP_014877153.1, 495 aa), MSMEG_RS08565 (WP_011727883.1, 527 aa), MSMEG_RS10490 (WP_029104255.1, 474 aa), MSMEG_RS10850 (WP_011728244.1, 508 aa), MSMEG_RS10865 (WP_011728247.1, 495 aa), MSMEG_RS11870 (WP_003893815.1, 497 aa), MSMEG_RS12065 (WP_003893849.1, 486 aa), MSMEG_RS12375 (WP_011728429.1, 494 aa), MSMEG_RS12600 (WP_011728460.1, 451 aa), MSMEG_RS13975 (WP_011728651.1, 473 aa), MSMEG_RS14605 (WP_014877554.1, 498 aa), MSMEG_RS16035 (WP_014877639.1, 456 aa), MSMEG_RS16465 (WP_011729026.1, 517 aa), MSMEG_RS19560 (WP_014877909.1, 500 aa), MSMEG_RS20150 (WP_011729608.1, 480 aa), MSMEG_RS23125 (WP_011730094.1, 490 aa), MSMEG_RS24680 (WP_011730329.1, 542 aa), MSMEG_RS26690 (WP_011730606.1, 482 aa), MSMEG_RS28020 (WP_011730815.1, 487 aa), MSMEG_RS28240 (WP_003897260.1, 489 aa), MSMEG_RS28495 (WP_003897308.1, 517 aa), MSMEG_RS29595 (WP_011731065.1, 532 aa), MSMEG_RS30380 (WP_011731185.1, 511 aa), MSMEG_RS31130 (WP_003897865.1, 448 aa), MSMEG_RS31310 (WP_011731316.1, 499 aa), MSMEG_RS32240 (WP_011731462.1, 487 aa), MSMEG_RS32310 (WP_011731470.1, 460 aa), MSMEG_RS33145 (WP_003898298.1, 500 aa)
  (1) succinate semialdehyde + NADP(+) + H2O = succinate + NADPH + 2 H(+). (2) succinate semialdehyde + NAD(+) + H2O = succinate + NADH + 2 H(+)
- PutA, Proline dehydrogenase (COG0506; EC 1.5.5.2): MSMEG_RS24675 (WP_003896514.1, 317 aa)
  L-proline + a quinone = (S)-1-pyrroline-5-carboxylate + a quinol + H(+)
